Rabeprazole Antacid Action Pathway (SMP0123294, PW124645)

Organism: Homo sapiens
Category: Drug Action

Summary:
Rabeprazole is used for the treatment of acid-reflux disorders (GERD), peptic ulcer disease, H. pylori eradication, and prevention of gastrointestinal bleeds with NSAID use. Rabeprazole is a prodrug administered orally but since it degrades rapidly at low pH, the capsule contains enteric-coated granules. After undergoing absorption in the small intestine, it passes from the blood stream into the parietal cells in the stomach, then enters the stomach lumen. It is a weak base and thus, accumulates on the outside of cell in the acidic environment. Its main target is the H+/K+ ATPase in the parietal cells in the stomach. In parietal cells, carbonic anhydrase converts water and carbon dioxide to hydrogen bicarbonate ions and H+. The bicarbonate ions go into the blood via the chloride anion exchanger on the basolateral membrane which exchanges the hydrogen bicarbonate for Cl- ions. There is also the Na+/K+ ATPase which pumps Na+ out of the cell and K+ into the cell. The H+/K+ ATPase is located on the apical membrane and pumps the H+ from the cell into the stomach lumen and K+ from the lumen into the cell. Another transporter, the K+/Cl- symporter transports K+ and Cl- in the stomach lumen. The H+ and Cl- in the stomach lumen forms the HCl acid which, in excess, can cause disorders like ulcers. The acidic environment in the stomach converts the prodrug Rabeprazole into its active form, sulfenamide. Sulfenamide then covalently binds to the cysteine residues on the alpha subunit of the H+/K+ ATPase via disulfide bridges. This binding of sulfenamide irreversibly inhibits the H+/K+ ATPase, preventing too much acid secretion in the stomach. Less acid in the stomach is favorable for symptomatic relief of disorders caused by the acid. Side effects of taking rabeprazole may include headache, diarrhea, constipation, flatulence, rash, sore throat, infection, stomach pain.

Proteins:
Chloride anion exchanger (SLC26A3, P40879); Carbonic anhydrase 1 (CA1, P00915)

Genes in the diagram:
ATP4B, ATP4A, SLC12A6, ATP1A1, ATP1A2, ATP1A3, ATP1A4, ATP1B1, ATP1B2, ATP1B3

Compounds and other labels in the diagram:
Carbon dioxide; Chloride ion; Hydrogen carbonate; Hydrogen Ion; Potassium; Rabeprazole; Sodium; Water; Zinc (II) ion

Reactions among these elements:
1. Water + Carbon dioxide => Hydrogen carbonate + Hydrogen Ion; enzyme: Carbonic anhydrase 1 (CA1)

References:
PMID 21628876, PMID 23350044, PMID 19006606, PMID 3104879, PMID 2121614, PMID 15489334, PMID 1656976